A KEGG organism pathway
Organism: Salinimicrobium sp. 3283s (Prokaryotes > Bacteria > Bacteroidota > Salinimicrobium)
Derived from the reference map by orthology, which does not show that the pathway is active here.
Only part of this genome's gene assignments is listed here.

[Genes]
VS868_05490: DNA-3-methyladenine glycosylase I [K01246; EC 3.2.2.20]
ligA (VS868_16365): DNA ligase (NAD+) [K01972; EC 6.5.1.2]
polA (VS868_08780): DNA polymerase I [K02335; EC 2.7.7.7]
mutY (VS868_05655): A/G-specific adenine glycosylase [K03575; EC 3.2.2.31]
recJ (VS868_07840): single-stranded-DNA-specific exonuclease [K07462; EC 3.1.-.-]
nth (VS868_14590): endonuclease III [K10773; EC 3.2.2.-, 4.2.99.18]

This pathway is Base excision repair - Salinimicrobium sp. 3283s.
KEGG pathway sazs03410
Class: Genetic Information Processing > Replication and repair
